Pathway: Aminoacyl-tRNA biosynthesis - Knoellia sp. S7-12
KEGG pathway kno00970
Organism: Knoellia sp. S7-12 (Prokaryotes > Bacteria > Actinomycetota > Knoellia)
Projected from a reference pathway through KEGG orthologs, so not all of it need apply to this organism.
Only part of this genome's gene assignments is listed here.
Class: Genetic Information Processing > Translation

Reactions:
  L-Tyrosine => L-Tyrosyl-tRNA(Tyr). ATP + L-Tyrosine + tRNA(Tyr) <=> AMP + Diphosphate + L-Tyrosyl-tRNA(Tyr) (R02918, EC 6.1.1.1). Catalysed by tyrosyl-tRNA synthetase: tyrS (V6K52_08945).
  L-Alanine => L-Alanyl-tRNA. ATP + L-Alanine + tRNA(Ala) <=> AMP + Diphosphate + L-Alanyl-tRNA (R03038, EC 6.1.1.7). Catalysed by alanyl-tRNA synthetase: alaS (V6K52_09075).
  L-Arginine => L-Arginyl-tRNA(Arg). ATP + L-Arginine + tRNA(Arg) <=> AMP + Diphosphate + L-Arginyl-tRNA(Arg) (R03646, EC 6.1.1.19). Catalysed by arginyl-tRNA synthetase: argS (V6K52_06370).
  L-Asparaginyl-tRNA(Asn) => L-Aspartyl-tRNA(Asn). L-Asparaginyl-tRNA(Asn) + L-Glutamate + Orthophosphate + ADP <=> L-Aspartyl-tRNA(Asn) + L-Glutamine + ATP + H2O (R04212, EC 6.3.5.6). Catalysed by aspartyl-tRNA(Asn)/glutamyl-tRNA(Gln) amidotransferase subunit A: gatA (V6K52_14020); aspartyl-tRNA(Asn)/glutamyl-tRNA(Gln) amidotransferase subunit B: gatB (V6K52_14015); aspartyl-tRNA(Asn)/glutamyl-tRNA(Gln) amidotransferase subunit C: gatC (V6K52_14025).
  L-Cysteine => L-Cysteinyl-tRNA(Cys). ATP + L-Cysteine + tRNA(Cys) <=> AMP + Diphosphate + L-Cysteinyl-tRNA(Cys) (R03650, EC 6.1.1.16). Catalysed by cysteinyl-tRNA synthetase: cysS (V6K52_16765).
  Glutaminyl-tRNA => L-Glutamyl-tRNA(Gln). Glutaminyl-tRNA + L-Glutamate + Orthophosphate + ADP <=> L-Glutamyl-tRNA(Gln) + L-Glutamine + ATP + H2O (R03905, EC 6.3.5.7). Catalysed by aspartyl-tRNA(Asn)/glutamyl-tRNA(Gln) amidotransferase subunit A: gatA; aspartyl-tRNA(Asn)/glutamyl-tRNA(Gln) amidotransferase subunit B: gatB; aspartyl-tRNA(Asn)/glutamyl-tRNA(Gln) amidotransferase subunit C: gatC.
  L-Histidine => L-Histidyl-tRNA(His). ATP + L-Histidine + tRNA(His) <=> AMP + Diphosphate + L-Histidyl-tRNA(His) (R03655, EC 6.1.1.21). Catalysed by histidyl-tRNA synthetase: hisS (V6K52_10815).
  L-Isoleucine => L-Isoleucyl-tRNA(Ile). ATP + L-Isoleucine + tRNA(Ile) <=> AMP + Diphosphate + L-Isoleucyl-tRNA(Ile) (R03656, EC 6.1.1.5). Catalysed by isoleucyl-tRNA synthetase: ileS (V6K52_07710).
  L-Leucine => L-Leucyl-tRNA. ATP + L-Leucine + tRNA(Leu) <=> AMP + Diphosphate + L-Leucyl-tRNA (R03657, EC 6.1.1.4). Catalysed by leucyl-tRNA synthetase: leuS (V6K52_12710).
  L-Lysine => L-Lysyl-tRNA. ATP + L-Lysine + tRNA(Lys) <=> AMP + Diphosphate + L-Lysyl-tRNA (R03658, EC 6.1.1.6). Catalysed by lysyl-tRNA synthetase, class II: lysS (V6K52_19460).
  L-Methionine => L-Methionyl-tRNA. ATP + L-Methionine + tRNA(Met) <=> AMP + Diphosphate + L-Methionyl-tRNA (R03659, EC 6.1.1.10). Catalysed by methionyl-tRNA synthetase: metG (V6K52_16025).
  L-Methionyl-tRNA + 10-Formyltetrahydrofolate <=> Tetrahydrofolate + N-Formylmethionyl-tRNA (R03940, EC 2.1.2.9). Catalysed by methionyl-tRNA formyltransferase: fmt (V6K52_09415).
  L-Phenylalanine => L-Phenylalanyl-tRNA(Phe). ATP + L-Phenylalanine + tRNA(Phe) <=> AMP + Diphosphate + L-Phenylalanyl-tRNA(Phe) (R03660, EC 6.1.1.20). Catalysed by phenylalanyl-tRNA synthetase alpha chain: pheS (V6K52_08875); phenylalanyl-tRNA synthetase beta chain: pheT (V6K52_08880).
  L-Serine => L-Seryl-tRNA(Ser). ATP + L-Serine + tRNA(Ser) <=> AMP + Diphosphate + L-Seryl-tRNA(Ser) (R03662, EC 6.1.1.11). Catalysed by seryl-tRNA synthetase: serS (V6K52_01335).
  L-Threonine => L-Threonyl-tRNA(Thr). ATP + L-Threonine + tRNA(Thr) <=> AMP + Diphosphate + L-Threonyl-tRNA(Thr) (R03663, EC 6.1.1.3). Catalysed by threonyl-tRNA synthetase: thrS (V6K52_10965).
  L-Tryptophan => L-Tryptophanyl-tRNA(Trp). ATP + L-Tryptophan + tRNA(Trp) <=> AMP + Diphosphate + L-Tryptophanyl-tRNA(Trp) (R03664, EC 6.1.1.2). Catalysed by tryptophanyl-tRNA synthetase: trpS (V6K52_15060).
  L-Valine => L-Valyl-tRNA(Val). ATP + L-Valine + tRNA(Val) <=> AMP + Diphosphate + L-Valyl-tRNA(Val) (R03665, EC 6.1.1.9). Catalysed by valyl-tRNA synthetase: valS (V6K52_07580).
  L-Aspartate => L-Aspartyl-tRNA(Asp). tRNA(Asp) + L-Aspartate + ATP <=> L-Aspartyl-tRNA(Asp) + Diphosphate + AMP (R05577, EC 6.1.1.12). Catalysed by aspartyl-tRNA synthetase: aspS (V6K52_09040).
  L-Glutamate => L-Glutamyl-tRNA(Glu). tRNA(Glu) + L-Glutamate + ATP <=> L-Glutamyl-tRNA(Glu) + Diphosphate + AMP (R05578, EC 6.1.1.17). Catalysed by glutamyl-tRNA synthetase: gltX (V6K52_13750).
  L-Serine => L-Seryl-tRNA(Sec). ATP + L-Serine + tRNA(Sec) <=> AMP + Diphosphate + L-Seryl-tRNA(Sec) (R08218, EC 6.1.1.11). Catalysed by seryl-tRNA synthetase: serS.

Other genes on the map:
  V6K52_05220: tRNA-Trp [K14235]
